A KEGG organism pathway
Organism: Misgurnus anguillicaudatus (oriental weatherfish) (Eukaryotes > Animals > Fishes > Cypriniformes)
The steps and any description are KEGG's general ones. This genome's genes are matched to them by orthology.

Interactions and regulation (reference wiring, genes placed by orthology):
  rfng/lfng/mfng activates and inhibits notch1a group (notch1a, notch1b, notch2, notch3).
  notch1a group activates dtx1 group (dtx1, dtx3lb.2, dtx3, dtx4a, dtx2, dtx4b, 129440559 [DTX]).
  notch1a group is linked to rbpja/rbpjb/rbpjl via Notch intracellular domain.
  rbpja/rbpjb/rbpjl induces expression of hes4 group (hes4, hes1, her15.2, her2, her12, 129441799 [HES1]), hey2/hey1/heyl and nrarpb/nrarpa.
  rbpja/rbpjb/rbpjl binds snw1.
  dldh group (dldh, dll4, dlc, dlb, dla) activates notch1a group.
  jag1b group (jag1b, jag1a, jag2a, jag2b) activates and inhibits notch1a group.
  adam17a/adam17b/141362506 [ADAM17] activates notch1a group.
  numb/numbl inhibits notch1a group.
  itchb/itcha inhibits notch1a group by ubiquitination.
  The complex of aph1b/129445791 [APH1] + psen1/psen2 + psenen activates notch1a group.
  The complex of ep300a group (ep300a, ep300b, crebbpb, crebbpa, kat2a, kat2b, 141362798 [EP300]) + maml1/maml2/maml3 activates rbpja/rbpjb/rbpjl.
  dvl3b group (dvl3b, dvl1b, dvl1a, dvl2, dvl3a) inhibits notch1a group.
  spen/si:ch1073-335m2.2 inhibits rbpja/rbpjb/rbpjl.
  The complex of hdac1 + ctbp2a group (ctbp2a, ctbp2l, ctbp1, ctbp1l) inhibits rbpja/rbpjb/rbpjl.
  hes4/hes1/129441799 [HES1] inhibits rbpja/rbpjb/rbpjl.
  The complex of hdac1 + tle3a group (tle3a, tle3b, tle2b, tle2a) inhibits rbpja/rbpjb/rbpjl.
  The complex of hdac1 + cirsr + ncor2 inhibits rbpja/rbpjb/rbpjl.
  nrarpb/nrarpa inhibits rbpja/rbpjb/rbpjl.
  atxn1b group (atxn1b, atxn1l, atxn1a, 129427259 [ATXN1], 129430800 [ATXN1]) inhibits rbpja/rbpjb/rbpjl.

Genes:
  dvl3b (129419202): segment polarity protein dishevelled [K02353]
  dvl1b (129427686): segment polarity protein dishevelled [K02353]
  dvl1a (129430647): segment polarity protein dishevelled [K02353]
  dvl2 (129438875): segment polarity protein dishevelled [K02353]
  dvl3a (129442727): segment polarity protein dishevelled [K02353]
  notch1a (129423779): Notch 1 [K02599]
  notch1b (129441030): Notch 1 [K02599]
  ctbp2a (129417445): C-terminal binding protein [K04496; EC 1.1.1.428]
  ctbp2l (129421424): C-terminal binding protein [K04496; EC 1.1.1.428]
  ctbp1 (129421907): C-terminal binding protein [K04496; EC 1.1.1.428]
  ctbp1l (129422390): C-terminal binding protein [K04496; EC 1.1.1.428]
  tle3a (129418933): groucho [K04497]
  tle3b (129443859): groucho [K04497]
  tle2b (129453548): groucho [K04497]
  tle2a (129453550): groucho [K04497]
  ep300a (129421019): histone acetyltransferase p300 isoform X1 [K04498; EC 2.3.1.48]
  ep300b (129436466): LOW QUALITY PROTEIN: histone acetyltransferase p300 [K04498; EC 2.3.1.48]
  crebbpb (129436652): CREB binding protein b isoform X1 [K04498; EC 2.3.1.48]
  crebbpa (129453160): CREB-binding protein isoform X1 [K04498; EC 2.3.1.48]
  141362798: histone lysine acetyltransferase CREBBP-like isoform X1 [K04498; EC 2.3.1.48]
  psen1 (129417027): presenilin 1 [K04505; EC 3.4.23.-]
  psen2 (129444103): presenilin 2 [K04522; EC 3.4.23.-]
  itchb (129431044): itchy E3 ubiquitin protein ligase b isoform X1 [K05632; EC 2.3.2.26]
  itcha (129450320): itchy E3 ubiquitin protein ligase a [K05632; EC 2.3.2.26]
  rfng (129420852): beta-1,3-N-acetylglucosaminyltransferase radical fringe [K05948; EC 2.4.1.222]
  lfng (129432408): beta-1,3-N-acetylglucosaminyltransferase lunatic fringe [K05948; EC 2.4.1.222]
  mfng (129453865): beta-1,3-N-acetylglucosaminyltransferase manic fringe [K05948; EC 2.4.1.222]
  dldh (129415776): delta [K06051]
  dll4 (129428974): delta [K06051]
  dlc (129437930): delta [K06051]
  dlb (129440380): delta [K06051]
  dla (129443979): delta [K06051]
  jag1b (129415895): protein jagged-1b isoform X1 [K06052]
  jag1a (129444099): protein jagged-1a isoform X1 [K06052]
  rbpja (129444824): recombination signal binding protein for immunoglobulin kappa J region a isoform X1 [K06053]
  rbpjb (129448693): recombination signal binding protein for immunoglobulin kappa J region b isoform X1 [K06053]
  rbpjl (129450868): recombining binding protein suppressor of hairless-like protein isoform X1 [K06053]
  hes4 (129431319): hairy-related 9 [K06054]
  129441799: transcription factor HES-1-B-like [K06054]
  hes1 (129450733): hairy-related 6 [K06054]
  her15.2 (129427110): hairy and enhancer of split-related 15, tandem duplicate 2 [K06055]
  her2 (129427111): hairy-related 2 [K06055]
  her12 (129431289): hairy-related 12 [K06055]
  numb (129417926): numb [K06057]
  numbl (129437775): numb [K06057]
  dtx1 (129414298): deltex [K06058; EC 2.3.2.27]
  dtx3lb.2 (129427370): deltex [K06058; EC 2.3.2.27]
  dtx3 (129430729): deltex [K06058; EC 2.3.2.27]
  dtx4a (129438039): deltex [K06058; EC 2.3.2.27]
  129440559: deltex [K06058; EC 2.3.2.27]
  dtx2 (129440928): deltex [K06058; EC 2.3.2.27]
  dtx4b (129444233): deltex [K06058; EC 2.3.2.27]
  adam17a (129417404): disintegrin and metalloproteinase domain-containing protein 17a isoform X1 [K06059; EC 3.4.24.86]
  adam17b (129429321): disintegrin and metalloproteinase domain-containing protein 17 [K06059; EC 3.4.24.86]
  141362506: disintegrin and metalloproteinase domain-containing protein 17 [K06059; EC 3.4.24.86]
  maml1 (129422256): mastermind [K06061]
  maml2 (129437653): mastermind [K06061]
  maml3 (129444357): mastermind [K06061]
  kat2a (129436242): histone acetyltransferase KAT2A isoform X1 [K06062; EC 2.3.1.48]
  kat2b (129455440): histone acetyltransferase KAT2B [K06062; EC 2.3.1.48]
  snw1 (141350448): SNW domain-containing protein 1 [K06063]
  ncor2 (129414776): nuclear receptor corepressor 2 isoform X1 [K06065]
  cirsr (129451622): CBF1 interacting corepressor [K06066]
  hdac1 (129455617): histone deacetylase 1 isoform X1 [K06067; EC 3.5.1.98]
  psenen (129438381): presenilin enhancer 2 [K06170]
  aph1b (129442324): gamma-secretase subunit APH-1 [K06172]
  129445791: gamma-secretase subunit APH-1 [K06172]
  hey2 (129429091): hairy/enhancer-of-split related with YRPW motif protein 2 [K09091]
  hey1 (129455759): hairy/enhancer-of-split related with YRPW motif protein 1 [K09091]
  heyl (129456016): hairy/enhancer-of-split related with YRPW motif-like protein [K09091]
  notch2 (129413615): Notch 2 [K20994]
  notch3 (129430918): Notch 3 [K20995]
  jag2a (129415795): jagged-2 [K21635]
  jag2b (129429425): jagged-2 [K21635]
  129427259: ataxin-1 [K23616]
  129430800: ataxin-1 [K23616]
  atxn1b (129448020): ataxin-1 [K23616]
  atxn1l (129450254): ataxin-1 [K23616]
  atxn1a (129454504): ataxin-1 [K23616]
  spen (129431209): msx2-interacting protein isoform X1 [K25100]
  si:ch1073-335m2.2 (129453213): msx2-interacting protein isoform X1 [K25100]
  nrarpb (129441039): Notch-regulated ankyrin repeat-containing protein [K26480]
  nrarpa (129447273): Notch-regulated ankyrin repeat-containing protein [K26480]

The pathway described above: Notch signaling pathway - Misgurnus anguillicaudatus (oriental weatherfish)
KEGG pathway manu04330
Class: Environmental Information Processing > Signal transduction
